# Phenazine biosynthesis - Aquitalea magnusonii
KEGG pathway amah00405
Organism: Aquitalea magnusonii (Prokaryotes > Bacteria > Betaproteobacteria > Aquitalea)
Derived from the reference map by orthology, which does not show that the pathway is active here.
Class: Metabolism > Biosynthesis of other secondary metabolites

Reactions:
* (5S,6S)-6-Amino-5-hydroxycyclohexa-1,3-diene-1-carboxylate <=> (1R,6S)-6-Amino-5-oxocyclohex-2-ene-1-carboxylate (R09707, EC 5.3.3.17). Catalysed by trans-2,3-dihydro-3-hydroxyanthranilate isomerase: DLM_0039.
* Chorismate => Anthranilate. Chorismate + L-Glutamine <=> Anthranilate + Pyruvate + L-Glutamate (R00986, EC 4.1.3.27). Catalysed by anthranilate synthase component I: DLM_1139; anthranilate synthase component II: DLM_1864.
